Nitrate reduction (assimilation) in Pseudonocardia alni

Class: Nitrogen metabolism. Proteins placed by automatic annotation (unreviewed entries).

Member: assimilatory sulfite reductase (ferredoxin) (EC 1.8.7.1). Genes: HDA37_002115 (A0A852W0H1)
  hydrogen sulfide + 6 oxidized [2Fe-2S]-[ferredoxin] + 3 H2O = sulfite + 6 reduced [2Fe-2S]-[ferredoxin] + 7 H(+) [RHEA:23132]
